# Solute transport > carrier-mediated transport > APC superfamily > SulP family > molybdate transporter (MOT)

Organism: Gossypium hirsutum
Source: MapMan bin assignment (PLAZA 5.0)

Genes assigned to this bin (9):
Gohir.A06G048400, Gohir.A06G048500, Gohir.A07G025900, Gohir.A07G025950, Gohir.A10G078000, Gohir.D06G048400, Gohir.D07G029700, Gohir.D07G029800, Gohir.D10G073600

Identifier: 24.2.3.1.2
Parent bin: Solute transport > carrier-mediated transport > APC superfamily > SulP family
